7-cyano-7-deazaguanine biosynthesis in Stenotrophobium rhamnosiphilum

Class: Purine metabolism. Proteins placed by automatic annotation (unreviewed entries).

Member: 6-carboxytetrahydropterin synthase (EC 4.1.2.50). Genes: CJD38_15445 (A0A2T5MCN8)
  7,8-dihydroneopterin 3'-triphosphate + H2O = 6-carboxy-5,6,7,8-tetrahydropterin + triphosphate + acetaldehyde + 2 H(+) [RHEA:27966]
Member: 7-carboxy-7-deazaguanine synthase (EC 4.3.99.3). Genes: queE (CJD38_04490, A0A2T5MH90)
  6-carboxy-5,6,7,8-tetrahydropterin + H(+) = 7-carboxy-7-carbaguanine + NH4(+) [RHEA:27974]
Member: 7-cyano-7-deazaguanine synthase (EC 6.3.4.20). Genes: queC (CJD38_04485, A0A2T5MH97)
  7-carboxy-7-carbaguanine + NH4(+) + 2 ATP = 7-cyano-7-carbaguanine + 2 AMP + 2 diphosphate + 2 H(+) [RHEA:27982]
